GMP biosynthesis in Plasmodium reichenowi

Class: Purine metabolism. Proteins placed by automatic annotation (unreviewed entries).

Other members. Genes: GMPS (PRCDC_1012000, A0A060RT58)
